signalling > receptor kinases > leucine rich repeat VIII > type 2;signalling > receptor kinases > wheat LRK10 like;protein > postranslational modification > kinase > receptor like cytoplasmatic kinase VII;protein
Chlamydomonas reinhardtii, MapMan bin assignment (MapMan 3, JGI v5.5)

Parent bin: signalling > receptor kinases > leucine rich repeat VIII > type 2;signalling > receptor kinases > wheat LRK10 like;protein > postranslational modification > kinase
Child terms with annotated genes: signalling > receptor kinases > leucine rich repeat VIII > type 2;signalling > receptor kinases > wheat LRK10 like;protein > postranslational modification > kinase > receptor like cytoplasmatic kinase VII;protein > postranslational modification (1)

signalling > receptor kinases > leucine rich repeat VIII > type 2;signalling > receptor kinases > wheat LRK10 like;protein > postranslational modification > kinase > receptor like cytoplasmatic kinase VII;protein > postranslational modification (1):
CHLRE_07g340250v5
